# Protein modification > glycosylation > O-linked glycosylation > hydroxyproline O-linked glycosylation > hydroxyproline-O-galactosyltransferase (HPGT)

Organism: Petunia axillaris
Source: MapMan bin assignment (PLAZA 5.0)

Genes assigned to this bin (3):
- Peaxi162Scf00074g01331
- Peaxi162Scf00136g01214
- Peaxi162Scf00904g00474

Identifier: 18.1.2.1.2
Parent bin: Protein modification > glycosylation > O-linked glycosylation > hydroxyproline O-linked glycosylation
